Organism: Rattus norvegicus (translated from human by orthology)
Evidence: text mining, prediction, high-throughput screens or automatic expansion of pathway diagrams; not curated as such by hand

Text-mined or predicted regulation:
- Transcription factors without a cited paper, each regulates transcription of [this gene product]: Egr1 [PAZAR, DoRothEA confidence D]; Nrf1 [ENCODE-proximal]

Target: Ndufa3
Identifier: A0A0G2KAA3